Brevibacterium linens ATCC 19391

Carbohydrate-active enzymes of this genome, by CAZy family (locus or protein name [GenBank protein]).
Taxonomy ID: 1703
Lineage: cellular organisms; Bacteria; Bacillati; Actinomycetota; Actinomycetes; Micrococcales; Brevibacteriaceae; Brevibacterium
Glycoside Hydrolases (GH) in 8 proteins; GlycosylTransferases (GT) in 33 proteins; Carbohydrate Esterases (CE) in 3 proteins; Carbohydrate-Binding Modules (CBM) in 1 proteins

GH3
  CXR29_12800 [AZU02433.1]
GH15
  CXR29_16515 (OtsB) [AZU02090.1]
  CXR29_07840 [AZU00627.1]
GH79
  CXR29_02155 [AZT99666.1]
GH184
  CXR29_16885 [AZU02531.1]
  CXR29_16010 [AZU02000.1]
  CXR29_16865 [AZU02148.1]
GT2
  CXR29_02395 [AZT99703.1]
  CXR29_08885 [AZU00799.1]
  CXR29_15790 [AZU01963.1]
  CXR29_02125 [AZT99660.1]
  CXR29_02130 [AZT99661.1]
  CXR29_13690 [AZU01619.1]
  CXR29_05220 [AZU00181.1]
  CXR29_13230 [AZU01539.1]
  CXR29_13265 [AZU02449.1]
  CXR29_13540 [AZU01591.1]
GT4
  CXR29_10715 [AZU01114.1]
  CXR29_13545 [AZU01592.1]
  CXR29_13565 [AZU01595.1]
  CXR29_08335 [AZU00707.1]
  CXR29_14650 [AZU02474.1]
  CXR29_02105 [AZT99656.1]
  CXR29_13630 (fragment) [AZU01607.1]
  CXR29_15000 [AZU01840.1]
  CXR29_07980 [AZU02350.1]
  CXR29_02100 [AZT99655.1]
  CXR29_12955 [AZU01494.1]
  CXR29_14995 [AZU01839.1]
GT20
  CXR29_14515 [AZU01763.1]
  CXR29_02245 [AZT99681.1]
GT28
  CXR29_10295 (MurG) [AZU01046.1]
GT39
  CXR29_13215 (fragment) [AZU02446.1]
GT51
  CXR29_04005 [AZT99973.1]
  CXR29_17100 [AZU02535.1]
GT119
  CXR29_10300 (FtsW) [AZU01047.1]
  CXR29_00180 [AZT99327.1]
GTnc
  CXR29_13580 [AZU01598.1]
  CXR29_07320 [AZU00533.1]
  CXR29_10710 [AZU01113.1]
CE9
  CXR29_16240 [AZU02517.1]
CE14
  CXR29_07265 [AZU00524.1]
  CXR29_06580 (McA) [AZU00411.1]
CBM50+CBM50+GH23
  CXR29_10390 [AZU01065.1]